A KEGG organism pathway
Organism: Pseudomonas sp. StFLB209 (Prokaryotes > Bacteria > other Gammaproteobacteria > Pseudomonas)
The steps and any description are KEGG's general ones. This genome's genes are matched to them by orthology.

## Reaction sequence 1
1) 3-Phospho-D-glycerate => 3-Phosphonooxypyruvate. 3-Phospho-D-glycerate + NAD+ <=> 3-Phosphonooxypyruvate + NADH + H+ (R01513, EC 1.1.1.95). Catalysed by D-3-phosphoglycerate dehydrogenase / 2-oxoglutarate reductase: serA2 (PSCI_1784), PSCI_1964, PSCI_4467, PSCI_5122.
2) 3-Phosphonooxypyruvate => O-Phospho-L-serine. O-Phospho-L-serine + 2-Oxoglutarate <=> 3-Phosphonooxypyruvate + L-Glutamate (R04173, EC 2.6.1.52). Catalysed by phosphoserine aminotransferase: serC (PSCI_0347).
3) O-Phospho-L-serine => L-Serine. O-Phospho-L-serine + H2O <=> L-Serine + Orthophosphate (R00582, EC 3.1.3.3). Catalysed by phosphoserine phosphatase: PSCI_2347; phosphoserine / homoserine phosphotransferase: thrH (PSCI_4841).

## Reaction sequence 2 (genes listed for only part of it)
1) Formaldehyde => Glycerone. Reaction R01440. No gene is listed for this step.
2) Glycerone => Glycerone phosphate. Reaction R01011. No gene is listed for this step.
3) Glycerone phosphate <=> D-Fructose 1,6-bisphosphate. D-Fructose 1,6-bisphosphate <=> Glycerone phosphate + D-Glyceraldehyde 3-phosphate (R01068, EC 4.1.2.13). Catalysed by fructose-bisphosphate aldolase, class II: PSCI_2135.
4) D-Fructose 1,6-bisphosphate => D-Fructose 6-phosphate. D-Fructose 1,6-bisphosphate + H2O <=> D-Fructose 6-phosphate + Orthophosphate (R00762, EC 3.1.3.11). Catalysed by fructose-1,6-bisphosphatase I: PSCI_2194.

## Further reactions
* Glycine => L-Serine. 5,10-Methylenetetrahydrofolate + Glycine + H2O <=> Tetrahydrofolate + L-Serine (R00945, EC 2.1.2.1). Catalysed by glycine hydroxymethyltransferase: glyA (PSCI_1044), PSCI_1318, PSCI_4491.
* Hydroxypyruvate => D-Glycerate. D-Glycerate + NAD+ <=> Hydroxypyruvate + NADH + H+ (R01388, EC 1.1.1.29). Catalysed by glycerate dehydrogenase: hprA (PSCI_0789), PSCI_0907.
* 2-Phospho-D-glycerate <=> Phosphoenolpyruvate. 2-Phospho-D-glycerate <=> Phosphoenolpyruvate + H2O (R00658, EC 4.2.1.11). Catalysed by enolase 1/2/3: PSCI_3172.
* Phosphoenolpyruvate => Oxaloacetate. Orthophosphate + Oxaloacetate <=> H2O + Phosphoenolpyruvate + CO2 (R00345, EC 4.1.1.31). Catalysed by phosphoenolpyruvate carboxylase: PSCI_0112.
* Acetyl phosphate <=> Acetyl-CoA. Acetyl-CoA + Orthophosphate <=> CoA + Acetyl phosphate (R00230, EC 2.3.1.8). Catalysed by phosphate acetyltransferase: PSCI_0780.
* Acetate <=> Acetyl-CoA. ATP + Acetate + CoA <=> AMP + Diphosphate + Acetyl-CoA (R00235, EC 6.2.1.1). Catalysed by acetyl-CoA synthetase: acsA2 (PSCI_0173), acs_2 (PSCI_0985).
* L-Serine => 5,10-Methylenetetrahydromethanopterin. L-Serine + 5,6,7,8-Tetrahydromethanopterin <=> 5,10-Methylenetetrahydromethanopterin + Glycine + H2O (R09099, EC 2.1.2.1). Catalysed by glycine hydroxymethyltransferase: glyA, PSCI_1318, PSCI_4491.
* 2-Phospho-D-glycerate <=> 3-Phospho-D-glycerate (R01518, EC 5.4.2.12). Catalysed by 2,3-bisphosphoglycerate-independent phosphoglycerate mutase: PSCI_1328.
* Pyruvate => Phosphoenolpyruvate. ATP + Pyruvate + H2O <=> AMP + Phosphoenolpyruvate + Orthophosphate (R00199, EC 2.7.9.2). Catalysed by pyruvate, water dikinase: ppsA (PSCI_4829).
* Formaldehyde => Formate. Formaldehyde + NAD+ + H2O <=> Formate + NADH + H+ (R00604, EC 1.2.1.46). Catalysed by glutathione-independent formaldehyde dehydrogenase: PSCI_1312, PSCI_5001.
* S-(Hydroxymethyl)glutathione => S-Formylglutathione. S-(Hydroxymethyl)glutathione + NAD+ <=> S-Formylglutathione + NADH + H+ (R06983, EC 1.1.1.284). Catalysed by S-(hydroxymethyl)glutathione dehydrogenase / alcohol dehydrogenase: frmA (PSCI_3177).
* S-Formylglutathione => Formate. S-Formylglutathione + H2O <=> Formate + Glutathione (R00527, EC 3.1.2.12). Catalysed by S-formylglutathione hydrolase: PSCI_3178.
* Methylamine => N-Methyl-L-glutamate. Methylamine + L-Glutamate <=> Ammonia + N-Methyl-L-glutamate (R01586, EC 2.1.1.21). Catalysed by methylamine---glutamate N-methyltransferase subunit A: PSCI_4789; methylamine---glutamate N-methyltransferase subunit B: PSCI_4788; methylamine---glutamate N-methyltransferase subunit C: PSCI_4787.

## Compounds on the reference map, across all species
CO2; Pyruvate; Acetyl-CoA; Acetate; Oxaloacetate; Glycine; Glyoxylate; Formate; L-Serine; Formaldehyde; Phosphoenolpyruvate; L-Tyrosine; D-Fructose 6-phosphate; Tetrahydrofolate; Glycerone phosphate; D-Glyceraldehyde 3-phosphate; Methanol; 5,10-Methylenetetrahydrofolate; (S)-Malate; Hydroxypyruvate; Glycerone; 3-Phospho-D-glycerate; D-Ribulose 5-phosphate; Methylamine; Acetyl phosphate; D-Xylulose 5-phosphate; CO; D-Glycerate; 2-Oxoadipate; D-Fructose 1,6-bisphosphate; Tyramine; Dimethylamine; Trimethylamine; Sulfoacetaldehyde; 2-Phospho-D-glycerate; Methanofuran; Coenzyme F420; Formylmethanofuran; O-Phospho-L-serine; S-Formylglutathione; N-Methyl-L-glutamate; Reduced coenzyme F420; Trimethylamine N-oxide; 5,6,7,8-Tetrahydromethanopterin; 5-Formyl-5,6,7,8-tetrahydromethanopterin; Methane; 3-Phosphonooxypyruvate; Coenzyme M; 2-(Methylthio)ethanesulfonate; 5,10-Methenyltetrahydromethanopterin; L-Malyl-CoA; 5,10-Methylenetetrahydromethanopterin; 5-Methyl-5,6,7,8-tetrahydromethanopterin; Coenzyme B; 5-Amino-6-(1-D-ribitylamino)uracil; Coenzyme M 7-mercaptoheptanoylthreonine-phosphate heterodisulfide; 3-Sulfopyruvate; D-arabino-Hex-3-ulose 6-phosphate; (2R)-O-Phospho-3-sulfolactate; (2R)-3-Sulfolactate; S-(Hydroxymethyl)glutathione; (R)-(Homo)2-citrate; 2-Oxopimelate; 2-Oxosuberate; 7-Oxoheptanoic acid; 7-Mercaptoheptanoic acid; 7-Mercaptoheptanoylthreonine; (-)-threo-Iso(homo)2-citrate; (R)-(Homo)3-citrate; (-)-threo-Iso(homo)3-citrate; 5-Methyl-H4SPT; Tetrahydrosarcinapterin; Coenzyme F420-3; Coenzyme F420-1; Coenzyme F420-0; 7,8-Didemethyl-8-hydroxy-5-deazariboflavin; (2S)-Lactyl-2-diphospho-5'-guanosine; (2S)-2-Phospholactate; cis-(Homo)2-aconitate; cis-(Homo)3-aconitate; gamma-Glutamyltyramine; (5-Formylfuran-3-yl)methyl phosphate; [5-(Aminomethyl)furan-3-yl]methyl phosphate; [5-(Aminomethyl)furan-3-yl]methyl diphosphate; (4-{4-[2-(gamma-L-Glutamylamino)ethyl]phenoxymethyl}furan-2-yl)methanamine; 5-Amino-5-(4-hydroxybenzyl)-6-(D-ribitylimino)-5,6-dihydrouracil; Dehydro coenzyme F420-0; Enolpyruvoyl-2-diphospho-5'-guanosine

Name of this pathway: Methane metabolism - Pseudomonas sp. StFLB209
KEGG pathway pses00680
Class: Metabolism > Energy metabolism

Methane is metabolized principally by methanotrophs and methanogens in the global carbon cycle. Methanotrophs consume methane as the only source of carbon, while methanogens produce methane as a metabolic byproduct. Methylotrophs, which are microorganisms that can obtain energy for growth by oxidizing one-carbon compounds, such as methanol and methane, are situated between methanotrophs and methanogens. Methanogens can obtain energy for growth by converting a limited number of substrates to methane under anaerobic conditions. Three types of methanogenic pathways are known: CO2 to methane, methanol to methane, and acetate to methane. Methanogens use 2-mercaptoethanesulfonate (CoM; coenzyme M) as the terminal methyl carrier in methanogenesis and have four enzymes for CoM biosynthesis. Coenzyme B-Coenzyme M heterodisulfide reductase (Hdr), requiring for the final reaction steps of methanogenic pathway, is divided into two types: cytoplasmic HdrABC in most methanogens and membrane-bound HdrED in Methanosarcina species. In methanotrophs and methyltrophs methane is oxidized to form formaldehyde, which is at the diverging point for further oxidation to CO2 for energy source and assimilation for biosynthesis. There are three pathways that convert formaldehyde to C2 or C3 compounds: serine pathway, ribulose monophosphate pathway, and xylulose monophosphate pathway. The first two pathways are found in prokaryotes and the third is found in yeast. As a special case of methylotrophs, various amines can be used as carbon sources in trimethylamine metabolism.

## Modules complete in this genome
* Serine biosynthesis, glycerate-3P => serine (M00020)

## Related pathways
* Glycolysis / Gluconeogenesis; Pentose phosphate pathway; Glycine, serine and threonine metabolism; Lysine biosynthesis; Glyoxylate and dicarboxylate metabolism; Other carbon fixation pathways; Riboflavin metabolism; Folate biosynthesis; Nitrogen metabolism; Sulfur metabolism
